PpGpp biosynthesis in Phytoactinopolyspora alkaliphila

Class: Purine metabolism. Proteins placed by automatic annotation (unreviewed entries).

Sub-pathway: ppGpp from GTP
Step 1 of 2: GTP diphosphokinase (EC 2.7.6.5). Genes: G1H11_20095 (A0A6N9YRJ7)
  GTP + ATP = guanosine 3'-diphosphate 5'-triphosphate + AMP [RHEA:22088]
